Non-phosphorylated Entner-Doudoroff pathway in Candidatus Kuenenia stuttgartiensis

Genome GCF_900232105.1 (Planctomycetota); 5 of 11 orthologous groups present.

- Gdh, Glucose 1-dehydrogenase (COG1063; EC 1.1.1.47): KSMBR1_RS00400 (WP_099323553.1, 352 aa), KSMBR1_RS03095 (WP_099324019.1, 339 aa), KSMBR1_RS07150 (WP_230408052.1, 340 aa), KSMBR1_RS12975 (WP_099325713.1, 368 aa), KSMBR1_RS16150 (WP_099326236.1, 386 aa)
- Gld, Glucose 1-dehydrogenase (COG2303; EC 1.1.5.9): KSMBR1_RS12910 (WP_099325703.1, 561 aa)
- GntK, Gluconate kinase (COG3265; EC 2.7.1.12): KSMBR1_RS09545 (WP_099325123.1, 160 aa)
- Gad, Gluconate dehydratase (COG4948; EC 4.2.1.39): KSMBR1_RS15110 (WP_230408004.1, 340 aa)
- GckA, Glycerate 2-kinase (COG2379; EC 2.7.1.165): KSMBR1_RS06210 (WP_164994557.1, 442 aa)
Not found in this genome: Gnl (COG3386), GntF (COG1070), CutA (COG1529), CutB (COG1319), CutC (COG2080), GarK (COG1929)
